Organism: Streptococcus uberis 0140J. Proteins placed by automatic annotation (unreviewed entries).

Sub-pathway: L-leucine from 3-methyl-2-oxobutanoate
Step 4 of 4: branched-chain-amino-acid transaminase (EC 2.6.1.42). Genes: SUB1010 (B9DSB3)
  L-isoleucine + 2-oxoglutarate = (S)-3-methyl-2-oxopentanoate + L-glutamate [RHEA:24801]
  L-leucine + 2-oxoglutarate = 4-methyl-2-oxopentanoate + L-glutamate [RHEA:18321]
  L-valine + 2-oxoglutarate = 3-methyl-2-oxobutanoate + L-glutamate [RHEA:24813]

Pathway: L-leucine biosynthesis (amino-acid biosynthesis) in Streptococcus uberis 0140J.
